Pathway: Cysteine and methionine metabolism - Lactobacillus apis
KEGG pathway lapi00270
Organism: Lactobacillus apis (Prokaryotes > Bacteria > Bacilli > Lactobacillus)
The steps and any description are KEGG's general ones. This genome's genes are matched to them by orthology.
Only part of this genome's gene assignments is listed here.
Class: Metabolism > Amino acid metabolism

Methionine degradation (module M00035, partly present)
1) L-Methionine => S-Adenosyl-L-methionine. Orthophosphate + Diphosphate + S-Adenosyl-L-methionine <=> ATP + L-Methionine + H2O (R00177, EC 2.5.1.6). Catalysed by S-adenosylmethionine synthetase: DKL56_05370.
2) S-Adenosyl-L-methionine => S-Adenosyl-L-homocysteine. S-Adenosyl-L-methionine + DNA cytosine <=> S-Adenosyl-L-homocysteine + 5-Methylcytosine in DNA (R04858, EC 2.1.1.37). Catalysed by DNA (cytosine-5)-methyltransferase 1: DKL56_02225, DKL56_02230.
3) S-Adenosyl-L-homocysteine => L-Homocysteine. Reaction R00192.
4) L-Serine + L-Homocysteine => L-Cystathionine. Reaction R01290.

Further reactions
5'-Methylthioadenosine => 5-Methylthio-D-ribose. 5'-Methylthioadenosine + H2O <=> Adenine + 5-Methylthio-D-ribose (R01401, EC 3.2.2.9). Catalysed by adenosylhomocysteine nucleosidase: DKL56_03440.
L-Aspartate => 4-Phospho-L-aspartate. ATP + L-Aspartate <=> ADP + 4-Phospho-L-aspartate (R00480, EC 2.7.2.4). Catalysed by aspartate kinase: DKL56_07520.
4-Phospho-L-aspartate => L-Aspartate 4-semialdehyde. L-Aspartate 4-semialdehyde + Orthophosphate + NADP+ <=> 4-Phospho-L-aspartate + NADPH + H+ (R02291, EC 1.2.1.11). Catalysed by aspartate-semialdehyde dehydrogenase: DKL56_07485.
L-Cystathionine => L-Homocysteine. L-Cystathionine + H2O <=> L-Homocysteine + Ammonia + Pyruvate (R01286, EC 4.4.1.13). Catalysed by cysteine-S-conjugate beta-lyase: DKL56_07590.
S-Adenosyl-L-homocysteine => S-Ribosyl-L-homocysteine. S-Adenosyl-L-homocysteine + H2O <=> S-Ribosyl-L-homocysteine + Adenine (R00194, EC 3.2.2.9). Catalysed by adenosylhomocysteine nucleosidase: DKL56_03440.
2-Oxobutanoate <=> (S)-2-Aminobutanoate. (S)-2-Aminobutanoate + 2-Oxoglutarate <=> 2-Oxobutanoate + L-Glutamate (R10991, EC 2.6.1.42). Catalysed by branched-chain amino acid aminotransferase: DKL56_07645.
L-Cysteine <=> Pyruvate. L-Cysteine + H2O <=> Hydrogen sulfide + Pyruvate + Ammonia (R00782, EC 4.4.1.13). Catalysed by cysteine-S-conjugate beta-lyase: DKL56_07590.
Mercaptopyruvate => 3-Mercaptolactate. 3-Mercaptolactate + NAD+ <=> Mercaptopyruvate + NADH + H+ (R03104, EC 1.1.1.27). Catalysed by L-lactate dehydrogenase: DKL56_01055, DKL56_04245, DKL56_06330.
L-Cystine => Thiocysteine. L-Cystine + H2O <=> Pyruvate + Ammonia + Thiocysteine (R02408, EC 4.4.1.13). Catalysed by cysteine-S-conjugate beta-lyase: DKL56_07590.
L-Methionine S-oxide => L-Methionine. L-Methionine + Thioredoxin disulfide + H2O <=> L-Methionine S-oxide + Thioredoxin (R02025, EC 1.8.4.14). Catalysed by L-methionine (R)-S-oxide reductase: DKL56_02045.
